1,4-dihydroxy-2-naphthoate biosynthesis in Actinomadura coerulea

Class: Quinol/quinone metabolism. Proteins placed by automatic annotation (unreviewed entries).

Sub-pathway: 1,4-dihydroxy-2-naphthoate from chorismate
Step 2 of 7: 2-succinyl-5-enolpyruvyl-6-hydroxy-3-cyclohexene-1-carboxylic-acid synthase (EC 2.2.1.9). Genes: menD (BKA00_001763, A0A7X0KY72)
  isochorismate + 2-oxoglutarate + H(+) = 5-enolpyruvoyl-6-hydroxy-2-succinyl-cyclohex-3-ene-1-carboxylate + CO2 [RHEA:25593]
Step 4 of 7: o-succinylbenzoate synthase (EC 4.2.1.113). Genes: menC (BKA00_001762, A0A7X0KXY8)
  (1R,6R)-6-hydroxy-2-succinyl-cyclohexa-2,4-diene-1-carboxylate = 2-succinylbenzoate + H2O [RHEA:10196]
Step 6 of 7: 1,4-dihydroxy-2-naphthoyl-CoA synthase (EC 4.1.3.36). Genes: menB (BKA00_001761, A0A7X0KXZ1)
  2-succinylbenzoyl-CoA + H(+) = 1,4-dihydroxy-2-naphthoyl-CoA + H2O [RHEA:26562]
